Proteasomal Pup-dependent pathway in Luteimicrobium xylanilyticum

Class: Protein degradation. Proteins placed by automatic annotation (unreviewed entries).

Other members. Genes: pafA (KDY119_01691, A0A5P9Q9R2), pup (KDY119_01689, A0A5P9QA01), psmB (KDY119_01690, A0A5P9QAN6), pafA (KDY119_01692, A0A5P9QAT6)
